Pathway: Monobactam biosynthesis - Oligella urethralis
KEGG pathway our00261
Organism: Oligella urethralis (Prokaryotes > Bacteria > Betaproteobacteria > Oligella)
Genes are placed on KEGG's reference pathway by orthology. The organism may not use every step.
Class: Metabolism > Biosynthesis of other secondary metabolites

Reactions:
* L-Aspartate => 4-Phospho-L-aspartate. ATP + L-Aspartate <=> ADP + 4-Phospho-L-aspartate (R00480, EC 2.7.2.4). Catalysed by aspartate kinase: CEQ07_04365.
* Sulfate => Adenylyl sulfate. ATP + Sulfate <=> Diphosphate + Adenylyl sulfate (R00529, EC 2.7.7.4). Catalysed by sulfate adenylyltransferase subunit 1: CEQ07_10730; sulfate adenylyltransferase subunit 2: CEQ07_10725; sulfate adenylyltransferase: CEQ07_00705.
* Pyruvate + L-Aspartate 4-semialdehyde => (2S,4S)-4-Hydroxy-2,3,4,5-tetrahydrodipicolinate. L-Aspartate 4-semialdehyde + Pyruvate <=> (2S,4S)-4-Hydroxy-2,3,4,5-tetrahydrodipicolinate + H2O (R10147, EC 4.3.3.7). Catalysed by 4-hydroxy-tetrahydrodipicolinate synthase: CEQ07_07885.
* (2S,4S)-4-Hydroxy-2,3,4,5-tetrahydrodipicolinate => 2,3,4,5-Tetrahydrodipicolinate. 2,3,4,5-Tetrahydrodipicolinate + NAD+ + H2O <=> (2S,4S)-4-Hydroxy-2,3,4,5-tetrahydrodipicolinate + NADH + H+ (R04198, EC 1.17.1.8). Catalysed by 4-hydroxy-tetrahydrodipicolinate reductase: CEQ07_03645.
* (2S,4S)-4-Hydroxy-2,3,4,5-tetrahydrodipicolinate => 2,3,4,5-Tetrahydrodipicolinate. 2,3,4,5-Tetrahydrodipicolinate + NADP+ + H2O <=> (2S,4S)-4-Hydroxy-2,3,4,5-tetrahydrodipicolinate + NADPH + H+ (R04199, EC 1.17.1.8). Catalysed by 4-hydroxy-tetrahydrodipicolinate reductase: CEQ07_03645.
* (S)-4-Hydroxymandelate => 4-Hydroxyphenylglyoxylate. (S)-4-Hydroxymandelate + Oxygen <=> 4-Hydroxyphenylglyoxylate + Hydrogen peroxide (R06633, EC 1.1.3.46). Catalysed by 4-hydroxymandelate oxidase: CEQ07_08655.

Other genes on the map:
* asd (CEQ07_05590): aspartate-semialdehyde dehydrogenase [K00133; EC 1.2.1.11]
